L-histidine biosynthesis in Suicoccus acidiformans

Class: Amino-acid biosynthesis. Proteins placed by automatic annotation (unreviewed entries).

Sub-pathway: L-histidine from 5-phospho-alpha-D-ribose 1-diphosphate
Step 1 of 9: ATP phosphoribosyltransferase (EC 2.4.2.17). Genes: hisG (CL176_07165, A0A347WL34)
  1-(5-phospho-beta-D-ribosyl)-ATP + diphosphate = 5-phospho-alpha-D-ribose 1-diphosphate + ATP [RHEA:18473]
Step 3 of 9: phosphoribosyl-AMP cyclohydrolase (EC 3.5.4.19); phosphoribosyl-ATP diphosphatase (EC 3.6.1.31). Genes: hisI (CL176_07135, A0A347WL28)
  1-(5-phospho-beta-D-ribosyl)-5'-AMP + H2O = 1-(5-phospho-beta-D-ribosyl)-5-[(5-phospho-beta-D-ribosylamino)methylideneamino]imidazole-4-carboxamide [RHEA:20049]
  1-(5-phospho-beta-D-ribosyl)-ATP + H2O = 1-(5-phospho-beta-D-ribosyl)-5'-AMP + diphosphate + H(+) [RHEA:22828]
Step 4 of 9: 1-(5-phosphoribosyl)-5-[(5-phosphoribosylamino)methylideneamino]imidazole-4-carboxamide isomerase (EC 5.3.1.16). Genes: hisA (CL176_07145, A0A347WL30)
  1-(5-phospho-beta-D-ribosyl)-5-[(5-phospho-beta-D-ribosylamino)methylideneamino]imidazole-4-carboxamide = 5-[(5-phospho-1-deoxy-D-ribulos-1-ylimino)methylamino]-1-(5-phospho-beta-D-ribosyl)imidazole-4-carboxamide [RHEA:15469]
Step 5 of 9: imidazole glycerol-phosphate synthase (EC 4.3.2.10). Genes: CL176_07140 (A0A347WL29)
  5-[(5-phospho-1-deoxy-D-ribulos-1-ylimino)methylamino]-1-(5-phospho-beta-D-ribosyl)imidazole-4-carboxamide + L-glutamine = D-erythro-1-(imidazol-4-yl)glycerol 3-phosphate + 5-amino-1-(5-phospho-beta-D-ribosyl)imidazole-4-carboxamide + L-glutamate + H(+) [RHEA:24793]
Step 6 of 9: imidazoleglycerol-phosphate dehydratase (EC 4.2.1.19). Genes: hisB (CL176_07150, A0A347WL31)
  D-erythro-1-(imidazol-4-yl)glycerol 3-phosphate = 3-(imidazol-4-yl)-2-oxopropyl phosphate + H2O [RHEA:11040]
Step 8 of 9: histidinol-phosphatase (EC 3.1.3.15). Genes: CL176_07130 (A0A347WL27)
  L-histidinol phosphate + H2O = L-histidinol + phosphate [RHEA:14465]
